Gfus
Organism: Rattus norvegicus (translated from human by orthology)
Identifier: G3V762

Regulation collected from pathway and interaction resources:
- Binding partners, no direction known: Gfus [HINT, HuRI, IntAct; PMID 23774504, 32296183]